MapMan bin: Protein biosynthesis > organelle machinery > plastidial ribosome > small ribosomal subunit proteome > component psRPS18
Species: Oryza sativa ssp. japonica
Database: MapMan bin assignment (PLAZA 5.0)
Identifier: 17.7.2.2.18
Parent bin: Protein biosynthesis > organelle machinery > plastidial ribosome > small ribosomal subunit proteome

Genes assigned to this bin (1):
- Os01g0523401
